# Starch and sucrose metabolism - Neisseria canis
KEGG pathway nci00500
Organism: Neisseria canis (Prokaryotes > Bacteria > Betaproteobacteria > Neisseria)
Derived from the reference map by orthology, which does not show that the pathway is active here.
Class: Metabolism > Carbohydrate metabolism

Reactions:
  D-Glucose 1-phosphate => UDP-glucose. UTP + D-Glucose 1-phosphate <=> Diphosphate + UDP-glucose (R00289, EC 2.7.7.9). Catalysed by UTP--glucose-1-phosphate uridylyltransferase: gtaB (NCTC10296_00151).
  D-Glucose 1-phosphate <=> D-Glucose 6-phosphate (R08639, EC 5.4.2.2). Catalysed by phosphomannomutase / phosphoglucomutase: algC (NCTC10296_02336).
  D-Glucose => D-Glucose 6-phosphate. ATP + D-Glucose <=> ADP + D-Glucose 6-phosphate (R00299, EC 2.7.1.2). Catalysed by glucokinase: glk (NCTC10296_00314).
  D-Glucose 6-phosphate <=> D-Fructose 6-phosphate (R00771, EC 5.3.1.9). Catalysed by glucose-6-phosphate isomerase: pgi2 (NCTC10296_00478).
